Organism: Neobacillus mesonae. Proteins placed by automatic annotation (unreviewed entries).

Member: phosphate propanoyltransferase (EC 2.3.1.222). Genes: CHR53_16745 (A0A3T0I022)
  propanoyl-CoA + phosphate = propanoyl phosphate + CoA [RHEA:28046]

Pathway: 1,2-propanediol degradation (polyol metabolism) in Neobacillus mesonae.
